EMBL GEMs Niastella vici DJ57: Folate biosynthesis
Organism: Niastella vici DJ57
3 reactions and 3 genes.
The model file names no subsystems; reactions are grouped by the subsystem or pathway that their identifiers have in BiGG, VMH, KEGG or MetaCyc, so a group may be only a fragment of its pathway.

1. Dihydroneopterin aldolase
   Dihydroneopterin => Glycolaldehyde + 2 Amino 4 hydroxy 6 hydroxymethyl 7 8 dihydropteridine  (cytosol)
   Genes: WP_081150745.1

2. Dihydropteroate synthase
   4-Aminobenzoate + 2 Amino 4 hydroxy 6 hydroxymethyl 7 8 dihydropteridine => Dihydropteroate + H2O  (cytosol)
   Genes: WP_081155057.1

3. PABB, EC 2.6.1.85
   Chorismate + Ammonium => 4-amino-4-deoxychorismate + H2O  (cytosol)
   Genes: WP_081146651.1